A KEGG organism pathway
Organism: Halodesulfurarchaeum formicicum HTSR1 (Prokaryotes > Archaea > Methanobacteriota > Halodesulfurarchaeum)
Genes are placed on KEGG's reference pathway by orthology. The organism may not use every step.

## Genes
secY (HTSR_0354): preprotein translocase subunit SecY [K03076]
HTSR_0142: preprotein translocase subunit SecD [K03072]
HTSR_0141: preprotein translocase subunit SecF [K03074]
HTSR_2039: signal recognition particle protein Srp54 [K03106; EC 3.6.5.4]
ftsY (HTSR_2036): signal recognition particle-docking protein FtsY [K03110]
secE (HTSR_1397): preprotein translocase subunit SecE [K07342]
HTSR_1085: signal recognition particle 19 kDa protein [K03105]
arsA (HTSR_1402): arsenite-transporting ATPase [K01551; EC 7.3.2.7, 7.3.-.-]
HTSR_0815: arsenic ABC transporter ATPase [K01551; EC 7.3.2.7, 7.3.-.-]
HTSR_0805: twin-arginine translocation protein, TatA/E family subunit [K03116]
HTSR_1990: preprotein translocase subunit TatC [K03118]
HTSR_1991: preprotein translocase subunit TatC [K03118]
HTSR_0004: signal peptidase I [K13280; EC 3.4.21.89]
lepB (HTSR_0897): signal peptidase I [K13280; EC 3.4.21.89]

The pathway described above: Protein export - Halodesulfurarchaeum formicicum HTSR1
KEGG pathway halh03060
Class: Genetic Information Processing > Folding, sorting and degradation
